Tricarboxylic acid cycle in Pantoea rodasii

Class: Carbohydrate metabolism. Proteins placed by automatic annotation (unreviewed entries).

Sub-pathway: succinate from succinyl-CoA (ligase route)
Step 1 of 1: succinate--CoA ligase (ADP-forming) (EC 6.2.1.5); succinate--CoA ligase (GDP-forming) (EC 6.2.1.4). Genes: sucC (PRCB_14955, A0A2M9WB01), sucD (PRCB_14960, A0A2M9WB14)
  succinate + ATP + CoA = succinyl-CoA + ADP + phosphate [RHEA:17661]
  GTP + succinate + CoA = succinyl-CoA + GDP + phosphate [RHEA:22120]

Sub-pathway: fumarate from succinate (eukaryal route)
Step 1 of 1: succinate dehydrogenase (EC 1.3.5.1). Genes: PRCB_14935 (A0A2M9WB00)
  a quinone + succinate = fumarate + a quinol [RHEA:40523]

Sub-pathway: (S)-malate from fumarate
Step 1 of 1: fumarate hydratase (EC 4.2.1.2). Genes: fumC (PRCB_01595, A0A2M9WIK9)
  (S)-malate = fumarate + H2O [RHEA:12460]

Sub-pathway: oxaloacetate from (S)-malate (quinone route)
Step 1 of 1: malate dehydrogenase (quinone) (EC 1.1.5.4). Genes: mqo (PRCB_22545, A0A2M9W745), mqo (PRCB_12155, A0A2M9WD25)
  (S)-malate + a quinone = a quinol + oxaloacetate [RHEA:46012]

Sub-pathway: isocitrate from oxaloacetate
Step 1 of 2: citrate synthase (unknown stereospecificity) (EC 2.3.3.16); citrate (Si)-synthase (EC 2.3.3.1). Genes: gltA (PRCB_14920, A0A2M9WAZ2)
  oxaloacetate + acetyl-CoA + H2O = citrate + CoA + H(+) [RHEA:16845]
Step 2 of 2: aconitate hydratase (EC 4.2.1.3). Genes: acnA (PRCB_04950, A0A2M9WF39)
  citrate = D-threo-isocitrate [RHEA:10336]
Step 2 of 2: aconitate hydratase (EC 4.2.1.3); 2-methylisocitrate dehydratase (EC 4.2.1.99). Genes: acnB (PRCB_26950, A0A2M9W5G7)
  citrate = D-threo-isocitrate [RHEA:10336]
  (2S,3R)-3-hydroxybutane-1,2,3-tricarboxylate = 2-methyl-cis-aconitate + H2O [RHEA:17941]

Not placed at a step:
Other members. Genes: sdhD (PRCB_14930, A0A2M9WB04)
